Organism: Capsicum annuum
Source: MapMan bin assignment (PLAZA 5.0)

Component AUG1 (2):
CAN.G541.30 CAN.G322.6

Accessory component GIP1 (2):
CAN.G65.122, CAN.G732.25

Component AUG2 (1):
CAN.G466.2

Component AUG3 (1):
CAN.G874.27

Component AUG4 (1):
CAN.G542.3

Component AUG5 (1):
CAN.G427.3

Component AUG6 (2):
CAN.G1057.25, CAN.G473.58

Component AUG7 (1):
CAN.G992.14

Component AUG8 (1):
CAN.G160.24

Accessory component EDE1 (1):
CAN.G134.47

MapMan bin: Cytoskeleton organisation > microtubular network > microtubule Tubulin heterodimer formation > Augmin gamma-Tubulin Ring Complex recruiting complex
Identifier: 20.1.2.2
Parent bin: Cytoskeleton organisation > microtubular network > microtubule Tubulin heterodimer formation
Child terms with annotated genes: Cytoskeleton organisation > microtubular network > microtubule Tubulin heterodimer formation > Augmin gamma-Tubulin Ring Complex recruiting complex > component AUG1 (2); Cytoskeleton organisation > microtubular network > microtubule Tubulin heterodimer formation > Augmin gamma-Tubulin Ring Complex recruiting complex > accessory component GIP1 (2); Cytoskeleton organisation > microtubular network > microtubule Tubulin heterodimer formation > Augmin gamma-Tubulin Ring Complex recruiting complex > component AUG2 (1); Cytoskeleton organisation > microtubular network > microtubule Tubulin heterodimer formation > Augmin gamma-Tubulin Ring Complex recruiting complex > component AUG3 (1); Cytoskeleton organisation > microtubular network > microtubule Tubulin heterodimer formation > Augmin gamma-Tubulin Ring Complex recruiting complex > component AUG4 (1); Cytoskeleton organisation > microtubular network > microtubule Tubulin heterodimer formation > Augmin gamma-Tubulin Ring Complex recruiting complex > component AUG5 (1); Cytoskeleton organisation > microtubular network > microtubule Tubulin heterodimer formation > Augmin gamma-Tubulin Ring Complex recruiting complex > component AUG6 (2); Cytoskeleton organisation > microtubular network > microtubule Tubulin heterodimer formation > Augmin gamma-Tubulin Ring Complex recruiting complex > component AUG7 (1); Cytoskeleton organisation > microtubular network > microtubule Tubulin heterodimer formation > Augmin gamma-Tubulin Ring Complex recruiting complex > component AUG8 (1); Cytoskeleton organisation > microtubular network > microtubule Tubulin heterodimer formation > Augmin gamma-Tubulin Ring Complex recruiting complex > accessory component EDE1 (1)
